# Nucleotide excision repair - Hominenteromicrobium mulieris
KEGG pathway hmb03420
Organism: Hominenteromicrobium mulieris (Prokaryotes > Bacteria > Clostridia > Hominenteromicrobium)
Projected from a reference pathway through KEGG orthologs, so not all of it need apply to this organism.
Only part of this genome's gene assignments is listed here.
Class: Genetic Information Processing > Replication and repair

Nucleotide excision repair (NER) is a mechanism to recognize and repair bulky DNA damage caused by compounds, environmental carcinogens, and exposure to UV-light. In humans hereditary defects in the NER pathway are linked to at least three diseases: xeroderma pigmentosum (XP), Cockayne syndrome (CS), and trichothiodystrophy (TTD). The repair of damaged DNA involves at least 30 polypeptides within two different sub-pathways of NER known as transcription-coupled repair (TCR-NER) and global genome repair (GGR-NER). TCR refers to the expedited repair of lesions located in the actively transcribed strand of genes by RNA polymerase II (RNAP II). In GGR-NER the first step of damage recognition involves XPC-hHR23B complex together with XPE complex (in prokaryotes, uvrAB complex). The following steps of GGR-NER and TCR-NER are similar.

Genes:
ligA (ACI0CA_06810): DNA ligase (NAD+) [K01972; EC 6.5.1.2]
polA (ACI0CA_14010): DNA polymerase I [K02335; EC 2.7.7.7]
uvrB (ACI0CA_09745): excinuclease ABC subunit B [K03702]
uvrC (ACI0CA_14415): excinuclease ABC subunit C [K03703]
mfd (ACI0CA_03865): transcription-repair coupling factor (superfamily II helicase) [K03723; EC 5.6.2.4]
